Organism: Nereida ignava. Proteins placed by automatic annotation (unreviewed entries).

Member: magnesium chelatase (EC 6.6.1.1). Genes: bchI (NIG5292_02577, A0A0U1NQ18)
  protoporphyrin IX + Mg(2+) + ATP + H2O = Mg-protoporphyrin IX + ADP + phosphate + 3 H(+) [RHEA:13961]
Member: chlorophyllide a reductase (EC 1.3.7.15). Genes: chlB (NIG5292_02565, A0A0U1NP34)
  3-deacetyl-3-vinylbacteriochlorophyllide a + 2 oxidized [2Fe-2S]-[ferredoxin] + ADP + phosphate = chlorophyllide a + 2 reduced [2Fe-2S]-[ferredoxin] + ATP + H2O + H(+) [RHEA:37051]
  3-deacetyl-3-(1-hydroxyethyl)bacteriochlorophyllide a + 2 oxidized [2Fe-2S]-[ferredoxin] + ADP + phosphate = 3-devinyl-3-(1-hydroxyethyl)chlorophyllide a + 2 reduced [2Fe-2S]-[ferredoxin] + ATP + H2O + H(+) [RHEA:48948]
  bacteriochlorophyllide a + 2 oxidized [2Fe-2S]-[ferredoxin] + ADP + phosphate = 3-acetyl-3-devinylchlorophyllide a + 2 reduced [2Fe-2S]-[ferredoxin] + ATP + H2O + H(+) [RHEA:48944]
Other members. Genes: NIG5292_02566 (A0A0U1NP66)

Pathway: bacteriochlorophyll biosynthesis (porphyrin-containing compound metabolism) in Nereida ignava.
